Organism: Gallus gallus

Inferred computationally, by protein orthology, from the curated human pathway; names of forms and residue numbers follow that pathway's proteins.

Steps (the source gives no order):

Step 1: DPH5 transfers four methyl groups from AdoMet to aminocarboxypropyl EEF2
4 SAM + aminocarboxypropyl EEF2 -> Me-diphthine EEF2 + 4 SAH
Takes place in: cytosol
Catalyst: DPH5, diphthine methyl ester synthase activity (EC 2.1.1.314)
Where:
  SAM = S-adenosyl-L-methionine zwitterion
  aminocarboxypropyl EEF2: with modified L-histidine residue at 715
  Me-diphthine EEF2: with modified L-histidine residue at 715
  SAH = S-adenosyl-L-homocysteine zwitterion
PMID: 15485916, 3346227, 1508200

Step 2: DPH6 ligates ammonium to diphthine-EEF2
ATP + NH4+ + diphthine EEF2 -> EEF2 {dipthamide at 715} + PPi + AMP
Takes place in: cytosol
Catalyst: DPH6, diphthine-ammonia ligase activity (EC 6.3.1.14)
Where:
  diphthine EEF2: with modified L-histidine residue at 715
PMID: 23169644, 23486472, 23468660

Members (3): DPH5, DPH6, EEF2

Name of the pathway: Synthesis of diphthamide-EEF2
Reactome R-GGA-5358493; GO: protein histidyl modification to diphthamide (GO:0017183)

Parent pathway: Gamma carboxylation, hypusinylation, hydroxylation, and arylsulfatase activation

PMID: 15485916, 23971743, 25352115, 164179, 23468660, 721806, 24739148, 20040